Vitamin B6 metabolism in Clostridium butyricum DKU 01
Subsystem of AGORA2 Clostridium butyricum DKU 01, a genome-scale metabolic model of Clostridium butyricum DKU 01, version 2.01. It holds 10 reactions and 16 genes.

1. Erythrose 4-phosphate dehydrogenase (E4PD), EC 1.2.1.72
   D-Erythrose 4-phosphate + H2O + NAD+ <=> 4-Phospho-D-erythronate + 2 H+ + NADH  (cytosol)
   Genes: 1306409.3.2546.peg

2. Erythronate 4-phosphate (4per) dehydrogenase (PERD), EC 1.1.1.290
   4-Phospho-D-erythronate + NAD+ <=> H+ + NADH + 2-Oxo-3-hydroxy-4-phosphobutanoate  (cytosol)
   Genes: 1306409.3.2354_4.peg or 1306409.3.3578_4.peg or 1306409.3.3602_4.peg or 1306409.3.4007_4.peg

3. O-Phospho-4-hydroxy-L-threonine:2-oxoglutarate aminotransferase (OHPBAT), EC 2.6.1.52
   L-glutamate + 2-Oxo-3-hydroxy-4-phosphobutanoate <=> 2-Oxoglutarate + O-Phospho-4-hydroxy-L-threonine  (cytosol)
   Genes: 1306409.3.4006.peg

4. 4-Hydroxy-L-threonine synthase (4HTHRS), EC 4.2.3.1
   H2O + O-Phospho-4-hydroxy-L-threonine => 4-Hydroxy-L-threonine + phosphate  (cytosol)
   Genes: WP_003406911.1 or CBDKU1_RS03085

5. Pyridoxine biosynthesis glutamine amidotransferase (PLPS), EC 2.4.2.-
   Glyceraldehyde 3-phosphate + L-glutamine + D-ribulose 5-phosphate(2-) => L-glutamate + 3 H2O + H+ + phosphate + Pyridoxal 5-phosphate  (cytosol)
   Genes: CBDKU1_RS15900 or CBDKU1_RS15895

6. Pyridoxamine Kinase (PYDAMK), EC 2.7.1.35
   ATP + Pyridoxamine => ADP + H+ + Pyridoxamine 5-phosphate  (cytosol)
   Genes: CBDKU1_RS05665 or (CBDKU1_RS03090 or WP_003424997.1)

7. Pyridoxamine 5-Phosphate Oxidase (PYAM5POr), EC 1.4.3.5
   H2O + O2 + Pyridoxamine 5-phosphate => Hydrogen peroxide + Ammonium + Pyridoxal 5-phosphate  (cytosol)
   Genes: CBDKU1_RS05725 or WP_043853641.1

8. Pyridoxal Kinase (PYDXK), EC 2.7.1.35
   ATP + Pyridoxal => ADP + H+ + Pyridoxal 5-phosphate  (cytosol)
   Genes: 1306409.3.1156_11.peg

9. Pyridoxine Kinase (PYDXNK), EC 2.7.1.35
   ATP + Pyridoxine => ADP + H+ + Pyridoxine 5-phosphate  (cytosol)
   Genes: CBDKU1_RS05665 or (CBDKU1_RS03090 or WP_003424997.1)

10. pyridoxine 5-phosphate oxidase (anaerboic (PDX5PO2), EC 1.4.3.5
   NAD+ + Pyridoxine 5-phosphate => H+ + NADH + Pyridoxal 5-phosphate  (cytosol)